Photosynthesis > calvin cycle > ribose 5-phosphate isomerase
Vanilla planifolia, MapMan bin assignment (PLAZA 5.0)

Identifier: 1.2.9
Parent bin: Photosynthesis > calvin cycle

Genes assigned to this bin (2):
- HPP92_017648
- HPP92_001009
